One subsystem of iMK735 (YeastsModels), a genome-scale metabolic model of Yarrowia lipolytica CLIB122: 116 reactions and 95 genes.

1. 5 Aminolevulinate transport in via proton symport
   5 Amino 4 oxopentanoate [extra_organism] + H [extra_organism] -> 5 Amino 4 oxopentanoate [cytosol] + H [cytosol]
   Genes: YALI0A19558g

2. 8 Amino 7 oxononanoate reversible transport via proton symport
   8 Amino 7 oxononanoate [extra_organism] + H [extra_organism] <-> 8 Amino 7 oxononanoate [cytosol] + H [cytosol]

3. L arabinitol transport via passive diffusion
   L Arabinitol [extra_organism] <-> L Arabinitol [cytosol]

4. 4 aminobutyrate transport in via proton symport
   4 Aminobutanoate [extra_organism] + H [extra_organism] -> 4 Aminobutanoate [cytosol] + H [cytosol]
   Genes: (YALI0D15422g) or (YALI0A19558g)

5. acetaldehyde reversible transport
   Acetaldehyde [extra_organism] <-> Acetaldehyde [cytosol]

6. acetate reversible transport via proton symport
   Acetate [extra_organism] + H [extra_organism] <-> Acetate [cytosol] + H [cytosol]
   Genes: YALI0E04312g

7. adenine transport in via proton symport
   Adenine [extra_organism] + H [extra_organism] -> Adenine [cytosol] + H [cytosol]
   Genes: (YALI0F30569g) or (YALI0D07392g)

8. adenosine transport in via proton symport
   Adenosine [extra_organism] + H [extra_organism] -> Adenosine [cytosol] + H [cytosol]

9. L alanine reversible transport via proton symport
   L Alanine [extra_organism] + H [extra_organism] <-> L Alanine [cytosol] + H [cytosol]
   Genes: (YALI0B16522g) or (YALI0C00451g) or (YALI0D15422g)

10. allantoin irreversible uniport
   Allantoin [extra_organism] -> Allantoin [cytosol]
   Genes: YALI0D05621g

11. allantoate irreversible uniport
   Allantoate [extra_organism] -> Allantoate [cytosol]
   Genes: YALI0D13970g

12. S adenosyl L methionine transport in via proton symport
   S Adenosyl L methionine [extra_organism] + H [extra_organism] -> S Adenosyl L methionine [cytosol] + H [cytosol]
   Genes: YALI0B16522g

13. D arabinose reversible transport
   D Arabinose [extra_organism] <-> D Arabinose [cytosol]

14. L arabinoase extracellular transport
   L Arabinose [extra_organism] <-> L Arabinose [cytosol]

15. L arganine reversible transport via proton symport
   L Arginine [extra_organism] + H [extra_organism] <-> L Arginine [cytosol] + H [cytosol]
   Genes: (YALI0B16522g) or (YALI0B19338g) or (YALI0B19338g)

16. L asparagine reversible transport via proton symport
   L Asparagine [extra_organism] + H [extra_organism] <-> L Asparagine [cytosol] + H [cytosol]
   Genes: (YALI0B16522g) or (YALI0C00451g)

17. L aspartate reversible transport via proton symport
   L Aspartate [extra_organism] + H [extra_organism] <-> L Aspartate [cytosol] + H [cytosol]
   Genes: (YALI0B16522g) or (YALI0C00451g)

18. ATPase cytosolic, EC 3.6.3.6
   ATP [cytosol] + H2O [cytosol] -> ADP [cytosol] + Phosphate [cytosol] + H [extra_organism]
   Genes: YALI0B22066g

19. Biotin uptake
   Biotin [extra_organism] + H [extra_organism] -> Biotin [cytosol] + H [cytosol]
   Genes: (YALI0F13607g) or (YALI0A18183g)

20. choline transport via proton symport
   Choline [extra_organism] + H [extra_organism] -> Choline [cytosol] + H [cytosol]
   Genes: YALI0A18183g

21. citrate reversible transport via symport
   Citrate [extra_organism] + H [extra_organism] <-> Citrate [cytosol] + H [cytosol]

22. CO2 transporter via diffusion
   CO2 [extra_organism] <-> CO2 [cytosol]

23. L carnitine reversible transport
   L Carnitine [extra_organism] <-> L Carnitine [cytosol]
   Genes: YALI0C07678g

24. cytosine transport in via proton symport
   Cytosine [extra_organism] + H [extra_organism] -> Cytosine [cytosol] + H [cytosol]
   Genes: (YALI0F30569g) or (YALI0D07392g)

25. L cysteine reversible transport via proton symport
   L Cysteine [extra_organism] + H [extra_organism] <-> L Cysteine [cytosol] + H [cytosol]
   Genes: YALI0B16522g

26. cytidine transport in via proton symport
   Cytidine [extra_organism] + H [extra_organism] -> Cytidine [cytosol] + H [cytosol]

27. deoxyadenosine transport in via proton symport
   Deoxyadenosine [extra_organism] + H [extra_organism] -> Deoxyadenosine [cytosol] + H [cytosol]

28. 7 8 Diaminononanoate reversible transport via proton symport
   7 8 Diaminononanoate [extra_organism] + H [extra_organism] <-> 7 8 Diaminononanoate [cytosol] + H [cytosol]

29. deoxycytidine transport in via proton symport
   Deoxycytidine [extra_organism] + H [extra_organism] -> Deoxycytidine [cytosol] + H [cytosol]

30. deoxyguanosine transport in via proton symport
   Deoxyguanosine [extra_organism] + H [extra_organism] -> Deoxyguanosine [cytosol] + H [cytosol]

31. deoxyinosine transport in via proton symport
   Deoxyinosine [extra_organism] + H [extra_organism] -> Deoxyinosine [cytosol] + H [cytosol]

32. dTTP reversible uniport
   dTTP [extra_organism] <-> dTTP [cytosol]

33. deoxyuridine transport in via proton symport
   Deoxyuridine [extra_organism] + H [extra_organism] -> Deoxyuridine [cytosol] + H [cytosol]

34. ergosterol reversible transport
   Ergosterol [extra_organism] <-> Ergosterol [cytosol]
   Genes: YALI0F17996g

35. ethanol reversible transport
   Ethanol [extra_organism] -> Ethanol [cytosol]

36. formate transport via diffusion
   Formate [extra_organism] <-> Formate [cytosol]

37. D fructose transport in via proton symport
   D Fructose [extra_organism] + H [extra_organism] -> D Fructose [cytosol] + H [cytosol]
   Genes: YALI0D00132g or YALI0D01111g or YALI0D18876g or YALI0B01342g or YALI0E23287g or YALI0B00396g or YALI0A01958g or YALI0A08998g or YALI0F23903g or YALI0C16522g or YALI0C06424g or YALI0D00363g or YALI0F06776g or YALI0F19184g or YALI0E20427g or YALI0A14212g or YALI0F25553g or YALI0C04730g or YALI0F18084g or YALI0B06391g or YALI0B21230g or YALI0C08943g or YALI0B17138g

38. fumarate reversible transport via symport
   Fumarate [extra_organism] + H [extra_organism] <-> Fumarate [cytosol] + H [cytosol]

39. D galactose transport in via proton symport
   D Galactose [extra_organism] + H [extra_organism] -> D Galactose [cytosol] + H [cytosol]
   Genes: YALI0D00132g or YALI0D01111g or YALI0D18876g or YALI0B01342g or YALI0E23287g or YALI0B00396g or YALI0A01958g or YALI0A08998g or YALI0F23903g or YALI0C16522g or YALI0C06424g or YALI0D00363g or YALI0F06776g or YALI0F19184g or YALI0E20427g or YALI0A14212g or YALI0F25553g or YALI0C04730g or YALI0F18084g or YALI0B06391g or YALI0B21230g or YALI0C08943g or YALI0B17138g

40. D glucosamine 6 phosphate reversible uniport
   D Glucosamine 6 phosphate [extra_organism] <-> D Glucosamine 6 phosphate [cytosol]

41. Glycoaldehydye reversible transport
   Glycolaldehyde [extra_organism] <-> Glycolaldehyde [cytosol]

42. glucose transport uniport
   D Glucose [extra_organism] -> D Glucose [cytosol]
   Genes: YALI0D00132g or YALI0D01111g or YALI0D18876g or YALI0B01342g or YALI0E23287g or YALI0B00396g or YALI0A01958g or YALI0A08998g or YALI0F23903g or YALI0C16522g or YALI0C06424g or YALI0D00363g or YALI0F06776g or YALI0F19184g or YALI0E20427g or YALI0A14212g or YALI0F25553g or YALI0C04730g or YALI0F18084g or YALI0B06391g or YALI0B21230g or YALI0C08943g or YALI0B17138g

43. L glutamine reversible transport via proton symport
   L Glutamine [extra_organism] + H [extra_organism] <-> L Glutamine [cytosol] + H [cytosol]
   Genes: (YALI0B16522g) or (YALI0C00451g)

44. L glutamate transport via proton symport reversible
   L Glutamate [extra_organism] + H [extra_organism] <-> L Glutamate [cytosol] + H [cytosol]
   Genes: (YALI0E20713g) or (YALI0C21626g) or (YALI0B16522g) or (YALI0C00451g)

45. glycerol transport via channel
   Glycerol [cytosol] <-> Glycerol [extra_organism]
   Genes: YALI0F00462g

46. glycine reversible transport via proton symport
   Glycine [extra_organism] + H [extra_organism] <-> Glycine [cytosol] + H [cytosol]
   Genes: (YALI0B16522g) or (YALI0C00451g) or (YALI0D15422g)

47. guanosine transport in via proton symport
   Guanosine [extra_organism] + H [extra_organism] -> Guanosine [cytosol] + H [cytosol]

48. oxidized glutathione irreversible uniport
   Oxidized glutathione [extra_organism] -> Oxidized glutathione [cytosol]

49. guanine reversible transport via proton symport
   Guanine [extra_organism] + H [extra_organism] <-> Guanine [cytosol] + H [cytosol]
   Genes: (YALI0F30569g) or (YALI0F30569g) or (YALI0D07392g)

50. H2O transport via diffusion
   H2O [extra_organism] <-> H2O [cytosol]

51. Hexadecanoate n C160 transport in via uniport
   Hexadecanoate n C160 [extra_organism] -> Hexadecanoate n C160 [cytosol]

52. hexadecenoate n C161 transport in via uniport
   Hexadecenoate n C161 [extra_organism] -> Hexadecenoate n C161 [cytosol]

53. L histidine reversible transport via proton symport
   H [extra_organism] + L Histidine [extra_organism] <-> H [cytosol] + L Histidine [cytosol]
   Genes: YALI0B16522g

54. hypoxanthine reversible transport via proton symport
   H [extra_organism] + Hypoxanthine [extra_organism] <-> H [cytosol] + Hypoxanthine [cytosol]

55. L isoleucine reversible transport via proton symport
   H [extra_organism] + L Isoleucine [extra_organism] <-> H [cytosol] + L Isoleucine [cytosol]
   Genes: YALI0B16522g

56. inositol transport in via proton symport
   H [extra_organism] + myo Inositol [extra_organism] -> H [cytosol] + myo [cytosol]
   Genes: YALI0F23903g

57. inosine transport in via proton symport
   H [extra_organism] + Inosine [extra_organism] -> H [cytosol] + Inosine [cytosol]

58. potassium reversible transport via proton symport
   H [extra_organism] + potassium [extra_organism] <-> H [cytosol] + potassium [cytosol]

59. L leucine reversible transport via proton symport
   H [extra_organism] + L Leucine [extra_organism] <-> H [cytosol] + L Leucine [cytosol]
   Genes: (YALI0B16522g) or (YALI0C00451g) or (YALI0D15422g)

60. L lysine reversible transport via proton symport
   H [extra_organism] + L Lysine [extra_organism] <-> H [cytosol] + L Lysine [cytosol]
   Genes: (YALI0B19338g) or (YALI0B16522g)

61. L lactate reversible transport via proton symport
   H [extra_organism] + L Lactate [extra_organism] <-> H [cytosol] + L Lactate [cytosol]
   Genes: YALI0D24607g

62. maltose transport in via proton symport
   H [extra_organism] + Maltose [extra_organism] -> H [cytosol] + Maltose [cytosol]
   Genes: YALI0A14212g

63. L malate reversible transport via proton symport
   H [extra_organism] + L Malate [extra_organism] <-> H [cytosol] + L Malate [cytosol]

64. alpha ketoglutaratemalate transporter
   2 Oxoglutarate [cytosol] + L Malate [extra_organism] <-> L Malate [cytosol] + 2 Oxoglutarate [extra_organism]

65. 2 oxoglutarate reversible transport via symport
   2 Oxoglutarate [extra_organism] + H [extra_organism] <-> 2 Oxoglutarate [cytosol] + H [cytosol]

66. D mannose transport in via proton symport
   H [extra_organism] + D Mannose [extra_organism] -> H [cytosol] + D Mannose [cytosol]
   Genes: YALI0D00132g or YALI0D01111g or YALI0D18876g or YALI0B01342g or YALI0E23287g or YALI0B00396g or YALI0A01958g or YALI0A08998g or YALI0F23903g or YALI0C16522g or YALI0C06424g or YALI0D00363g or YALI0F06776g or YALI0F19184g or YALI0E20427g or YALI0A14212g or YALI0F25553g or YALI0C04730g or YALI0F18084g or YALI0B06391g or YALI0B21230g or YALI0C08943g or YALI0B17138g

67. melibiose transport in via symport
   H [extra_organism] + Melibiose [extra_organism] -> H [cytosol] + Melibiose [cytosol]

68. L methionine reversible transport via proton symport
   H [extra_organism] + L Methionine [extra_organism] <-> H [cytosol] + L Methionine [cytosol]
   Genes: (YALI0B16522g) or (YALI0F25795g)

69. S methylmethionine permease
   H [extra_organism] + S Methyl L methionine [extra_organism] -> H [cytosol] + S Methyl L methionine [cytosol]
   Genes: YALI0B16522g

70. sodium proton antiporter HNA is 11
   Sodium [cytosol] + H [extra_organism] <-> H [cytosol] + Sodium [extra_organism]
   Genes: YALI0C00759g

71. ammonia reversible transport
   Ammonium [extra_organism] <-> Ammonium [cytosol]
   Genes: YALI0E27203g or YALI0F12925g or YALI0C23298g or YALI0C23617g or YALI0A19228g or YALI0F16896g or YALI0A02244g or YALI0B13794g

72. nmntp
   H [extra_organism] + NMN [extra_organism] -> H [cytosol] + NMN [cytosol]

73. o2 transport diffusion
   O2 [extra_organism] <-> O2 [cytosol]

74. Octadecanoate n C180 transport in via uniport
   octadecanoate n C180 [extra_organism] -> octadecanoate n C180 [cytosol]

75. Octadecenoate n C181 transport in via uniport
   octadecenoate n C181 [extra_organism] -> octadecenoate n C181 [cytosol]

76. Octadecynoate n C182 transport in via uniport
   octadecadienoate n C182 [extra_organism] -> octadecadienoate n C182 [cytosol]

77. orntithine reversible transport in via proton symport
   H [extra_organism] + Ornithine [extra_organism] <-> H [cytosol] + Ornithine [cytosol]
   Genes: (YALI0B16522g) or (YALI0B19338g)

78. PAP reversible uniport
   Adenosine 3 5 bisphosphate [extra_organism] <-> Adenosine 3 5 bisphosphate [cytosol]

79. peptide transport in via proton symport
   H [extra_organism] + peptide [extra_organism] -> H [cytosol] + peptide [cytosol]
   Genes: YALI0D19558g

80. L phenylalanine reversible transport via proton symport
   H [extra_organism] + L Phenylalanine [extra_organism] <-> H [cytosol] + L Phenylalanine [cytosol]
   Genes: YALI0B16522g

81. phosphate reversible transport via symport
   H [extra_organism] + Phosphate [extra_organism] <-> H [cytosol] + Phosphate [cytosol]
   Genes: (YALI0A15125g) or (YALI0E31064g) or (YALI0E23859g) or (YALI0E31064g) or (YALI0E31064g) or (YALI0D08382g)

82. Pantothenate reversible transport via proton symport
   H [extra_organism] + R Pantothenate [extra_organism] <-> H [cytosol] + R Pantothenate [cytosol]
   Genes: YALI0F06842g

83. L proline reversible transport via proton symport
   H [extra_organism] + L Proline [extra_organism] <-> H [cytosol] + L Proline [cytosol]
   Genes: (YALI0B16522g) or (YALI0D15422g)

84. putrescine transport in via proton symport
   H [extra_organism] + Putrescine [extra_organism] -> H [cytosol] + Putrescine [cytosol]

85. pyruvate transport in via proton symport
   H [extra_organism] + Pyruvate [extra_organism] -> H [cytosol] + Pyruvate [cytosol]
   Genes: YALI0D24607g

86. riboflavin transport in via proton symport
   H [extra_organism] + Riboflavin [extra_organism] -> H [cytosol] + Riboflavin [cytosol]

87. ribose transport in via proton symporter
   H [extra_organism] + D Ribose [extra_organism] -> H [cytosol] + D Ribose [cytosol]

88. D sorbitol transport via passive diffusion
   D Sorbitol [extra_organism] <-> D Sorbitol [cytosol]

89. L sorbitol transport via passive diffusion
   L Sorbitol [extra_organism] <-> L Sorbitol [cytosol]

90. L serine reversible transport via proton symport
   H [extra_organism] + L Serine [extra_organism] <-> H [cytosol] + L Serine [cytosol]
   Genes: (YALI0E20713g) or (YALI0B16522g) or (YALI0C00451g)

91. sulfate irreversible uniport
   Sulfate [extra_organism] -> Sulfate [cytosol]
   Genes: (YALI0B17930g) or (YALI0F23023g)

92. spermidine transport in via proton symport
   H [extra_organism] + Spermidine [extra_organism] -> H [cytosol] + Spermidine [cytosol]

93. spermine irreversible uniport
   Spermine [extra_organism] -> Spermine [cytosol]
   Genes: YALI0A07447g or YALI0F03751g or YALI0C04477g or YALI0F07062g or YALI0E10483g or YALI0B17776g or YALI0D20834g or YALI0D17974g or YALI0F13981g or YALI0F29711g or YALI0A11605g or YALI0E27159g or YALI0C07722g or YALI0D24651g or YALI0A00528g or YALI0C10670g or YALI0F03795g or YALI0B08448g or YALI0D22000g or YALI0C00847g or YALI0B21142g or YALI0A17534g or YALI0D20064g or YALI0C17105g or YALI0E21241g or YALI0A18920g or YALI0A15576g or YALI0F13739g or YALI0F25597g or YALI0F08063g or YALI0F02959g or YALI0C04499g

94. L sorbose reversible transport
   L Sorbose [extra_organism] <-> L Sorbose [cytosol]

95. succinate transport via proton symport
   H [extra_organism] + Succinate [extra_organism] <-> H [cytosol] + Succinate [cytosol]

96. thymidine transport in via proton symport
   H [extra_organism] + Thymidine [extra_organism] -> H [cytosol] + Thymidine [cytosol]

97. Thiamine transport in via proton symport
   H [extra_organism] + Thiamin [extra_organism] -> H [cytosol] + Thiamin [cytosol]
   Genes: (YALI0D05621g) or (YALI0D05621g)

98. L threonine reversible transport via proton symport
   H [extra_organism] + L Threonine [extra_organism] <-> H [cytosol] + L Threonine [cytosol]
   Genes: YALI0B16522g

99. thymine reversible transport via proton antiport
   Thymine [cytosol] + H [extra_organism] <-> H [cytosol] + Thymine [extra_organism]

100. trehalose transport in via proton symporter
   H [extra_organism] + Trehalose [extra_organism] -> H [cytosol] + Trehalose [cytosol]

101. L tryptophan reversible transport via proton symport
   H [extra_organism] + L Tryptophan [extra_organism] <-> H [cytosol] + L Tryptophan [cytosol]
   Genes: YALI0B16522g

102. Tetradecanoate n C140 transport in via uniport
   tetradecanoate n C140 [extra_organism] -> tetradecanoate n C140 [cytosol]

103. L tyrosine reversible transport via proton symport
   H [extra_organism] + L Tyrosine [extra_organism] <-> H [cytosol] + L Tyrosine [cytosol]
   Genes: YALI0B16522g

104. uracil transport in via proton symport
   H [extra_organism] + Uracil [extra_organism] -> H [cytosol] + Uracil [cytosol]
   Genes: YALI0D05621g

105. urea reversible transport via proton symport 2 H
   2 H [extra_organism] + Urea [extra_organism] <-> 2 H [cytosol] + Urea [cytosol]
   Genes: YALI0B04202g

106. uridine transport in via proton symport
   H [extra_organism] + Uridine [extra_organism] -> H [cytosol] + Uridine [cytosol]
   Genes: YALI0D05621g

107. L valine reversible transport via proton symport
   H [extra_organism] + L Valine [extra_organism] <-> H [cytosol] + L Valine [cytosol]
   Genes: YALI0B16522g

108. xanthine reversible transport
   Xanthine [extra_organism] <-> Xanthine [cytosol]

109. xanthosine transport in via proton symport
   H [extra_organism] + Xanthosine [extra_organism] -> H [cytosol] + Xanthosine [cytosol]

110. Xylitol transport via passive diffusion
   Xylitol [extra_organism] <-> Xylitol [cytosol]

111. D xylose reversible transport
   D Xylose [extra_organism] <-> D Xylose [cytosol]

112. zymosterol reversible transport
   zymosterol [extra_organism] <-> zymosterol [cytosol]
   Genes: YALI0F17996g

113. Hexanoate n C60 transport in via uniport YL
   Hexadecanoate n C160 [extra_organism] -> Hexadecanoate n C160 [cytosol]
   Genes: YALI0C20265g or YALIB02544g

114. butanoate n C40 transport in via uniport YL
   butanoate C4H8O2 C [extra_organism] -> butanoate C4H8O2 C [cytosol]

115. alcane transport YL
   alcane [extra_organism] <-> alcane [cytosol]

116. decanoate transport in via uniport
   Decanoate n C100 [extra_organism] -> Decanoate n C100 [cytosol]
   Genes: YALI0C20265g or YALIB02544g

Genes: YALI0A19558g, YALI0D15422g, YALI0E04312g, YALI0F30569g, YALI0D07392g, YALI0B16522g, YALI0C00451g, YALI0D05621g, YALI0D13970g, YALI0B19338g, YALI0B22066g, YALI0F13607g, YALI0A18183g, YALI0C07678g, YALI0F17996g, YALI0D00132g, YALI0D01111g, YALI0D18876g, YALI0B01342g, YALI0E23287g, YALI0B00396g, YALI0A01958g, YALI0A08998g, YALI0F23903g, YALI0C16522g, YALI0C06424g, YALI0D00363g, YALI0F06776g, YALI0F19184g, YALI0E20427g, YALI0A14212g, YALI0F25553g, YALI0C04730g, YALI0F18084g, YALI0B06391g, YALI0B21230g, YALI0C08943g, YALI0B17138g, YALI0E20713g, YALI0C21626g, YALI0F00462g, YALI0D24607g, YALI0F25795g, YALI0C00759g, YALI0E27203g, YALI0F12925g, YALI0C23298g, YALI0C23617g, YALI0A19228g, YALI0F16896g, YALI0A02244g, YALI0B13794g, YALI0D19558g, YALI0A15125g, YALI0E31064g, YALI0E23859g, YALI0D08382g, YALI0F06842g, YALI0B17930g, YALI0F23023g, YALI0A07447g, YALI0F03751g, YALI0C04477g, YALI0F07062g, YALI0E10483g, YALI0B17776g, YALI0D20834g, YALI0D17974g, YALI0F13981g, YALI0F29711g, YALI0A11605g, YALI0E27159g, YALI0C07722g, YALI0D24651g, YALI0A00528g, YALI0C10670g, YALI0F03795g, YALI0B08448g, YALI0D22000g, YALI0C00847g, YALI0B21142g, YALI0A17534g, YALI0D20064g, YALI0C17105g, YALI0E21241g, YALI0A18920g, YALI0A15576g, YALI0F13739g, YALI0F25597g, YALI0F08063g, YALI0F02959g, YALI0C04499g, YALI0B04202g, YALI0C20265g, YALIB02544g

Subsystem: Transport  Extracellular